One subsystem of EMBL GEMs Pelodictyon phaeoclathratiforme BU 1, a genome-scale metabolic model of Pelodictyon phaeoclathratiforme BU 1: 3 reactions and 3 genes.
The model file names no subsystems; reactions are grouped by the subsystem or pathway that their identifiers have in BiGG, VMH, KEGG or MetaCyc, so a group may be only a fragment of its pathway.

1. Hydroxyacylglutathione hydrolase, EC 3.1.2.6
   H2O + (R)-S-Lactoylglutathione -> Reduced glutathione + H+ + D-Lactate  (cytosol)
   Genes: WP_012509350.1

2. Methylglyoxal synthase, EC 4.2.3.3
   Dihydroxyacetone phosphate -> Methylglyoxal + Phosphate  (cytosol)
   Genes: WP_049759902.1 (can also be spontaneous)

3. L-Lactaldehyde:NADP+ 1-oxidoreductase, EC 1.2.1.49
   H+ + Methylglyoxal + Nicotinamide adenine dinucleotide phosphate - reduced -> L-Lactaldehyde + Nicotinamide adenine dinucleotide phosphate  (cytosol)
   Genes: WP_012507627.1

Subsystem: Methylglyoxal Metabolism